AGORA2 Lactobacillus animalis ERR2221327: Glutathione metabolism
Organism: Lactobacillus animalis ERR2221327
3 reactions and 6 genes.
Reactions are grouped by the subsystem they have in other AGORA2 strains.

1. Alanyl Aminopeptidase (Cys-Gly) (AMPTASECG), EC 3.4.11.1, 3.4.11.2, 3.4.11.23, 3.4.13.-, 3.4.13.18
   L-cysteinylglycine + H2O -> L-cysteine + Glycine  (cytoplasm)
   Genes: ERR2221327.contigs.RAST.CDS.414 or ERR2221327.contigs.RAST.CDS.1327
   Rhea 28786; KEGG R00899; MetaNetX MNXR95828

2. Gamma-Glutamylcysteine Synthetase (GLUCYS), EC 6.3.2.2
   ATP + L-cysteine + L-glutamate -> ADP + gamma-L-Glutamyl-L-cysteine + H+ + phosphate  (cytoplasm)
   Genes: ERR2221327.contigs.RAST.CDS.6 or ERR2221327.contigs.RAST.CDS.8 or ERR2221327.contigs.RAST.CDS.7 or ERR2221327.contigs.RAST.CDS.5
   Rhea 13288; KEGG R00894; MetaNetX MNXR100074

3. Gamma-glutamyltransferase (GGTA), EC 2.3.2.2
   L-cysteinylglycine + L-glutamate -> Reduced glutathione + H2O  (cytoplasm)
   MetaNetX MNXR31648